Clusters of the STRING functional association network
Organism: Fusobacterium polymorphum

4Fe-4S ferredoxin-type, iron-sulphur binding domain, and Crp-type HTH domain: ALM93732.1, ALM93733.1, ALM93734.1, ALM93735.1, asrC
Cytosolic ribosome: rpsM, rplR, rpsH, rplE, rplN, rpsQ, rpmC, rplP, rpsC, rplV, rpsS, rplB, rpsG
Mixed, incl. Azaguanine-like transporters, and Metalloenzyme, LuxS/M16 peptidase-like: ALM93824.1, ALM93825.1, ALM93828.1, ALM93832.1, ALM93833.1, ALM93834.1, ALM93835.1
Cytosolic small ribosomal subunit, and Cytoplasmic translation: rpsM, rplN, rpsQ, rpsC, rpsS, rplB, rpsG
Mostly uncharacterized, incl. glutaminyl-tRNA synthase (glutamine-hydrolyzing) activity, and Chromosome segregation: plsY, ALM93501.1, ALM93502.1, ribF, ALM93506.1, mviN, ALM93508.1, ALM93510.1, ALM93511.1, ALM93513.1, ALM93514.1, ALM93515.1, ALM93516.1, ALM93517.1, efp, ALM93552.1, ALM93553.1, ALM93554.1, ALM93555.1, ALM93556.1, gatB, gatA, gatC, ALM93561.1, scpB, maf, ALM93565.1, ALM93700.1, gpsA, ALM93702.1, ALM93703.1, ALM93704.1, cobT, ALM93706.1, cobS, ALM93708.1, ALM93709.1, ALM93711.1, smc, der, cmk, rny
Mixed, incl. glutaminyl-tRNA synthase (glutamine-hydrolyzing) activity, and Chromosome segregation: plsY, ALM93506.1, ALM93552.1, ALM93553.1, ALM93554.1, ALM93555.1, ALM93556.1, gatB, gatA, gatC, ALM93561.1, scpB, maf, ALM93565.1, ALM93700.1, gpsA, ALM93702.1, ALM93703.1, ALM93704.1, cobT, ALM93706.1, cobS, ALM93708.1, ALM93709.1, ALM93711.1, smc, der, cmk, rny
Mixed, incl. glutaminyl-tRNA synthase (glutamine-hydrolyzing) activity, and Chromosome segregation: ALM93506.1, ALM93552.1, ALM93553.1, ALM93554.1, ALM93555.1, ALM93556.1, gatB, gatA, gatC, ALM93561.1, scpB, ALM93565.1, smc, der, cmk
glutaminyl-tRNA synthase (glutamine-hydrolyzing) activity, and Cyanoamino acid metabolism: ALM93556.1, gatB, gatA, gatC, ALM93565.1
Chromosome segregation, and Pseudouridine synthase, RsuA/RluB/E/F: ALM93506.1, ALM93561.1, scpB, smc, der, cmk
Mixed, incl. Cobalamin biosynthesis, and Methyltransferase domain: ALM93700.1, ALM93702.1, ALM93703.1, cobT, ALM93706.1, cobS, ALM93708.1, ALM93709.1, ALM93711.1, rny
Cobalamin biosynthesis, and Methyltransferase domain: ALM93702.1, cobT, ALM93706.1, cobS, ALM93708.1
Mixed, incl. Chromate transport, and Pseudouridine synthase, RsuA/RluB/E/F: ALM93501.1, ALM93502.1, ribF, mviN, ALM93508.1, ALM93510.1, ALM93511.1, ALM93513.1, ALM93514.1, ALM93515.1, ALM93516.1, ALM93517.1, efp
Chromate transport, and Peptidoglycan transport: ribF, mviN, ALM93508.1, ALM93510.1, ALM93511.1
Mixed, incl. Pseudouridine synthase, RsuA/RluB/E/F, and MORN repeat: ALM93513.1, ALM93514.1, ALM93515.1, ALM93516.1, ALM93517.1, efp
Mixed, incl. Regulation of cell shape, and Cell cycle process: ALM93149.1, lgt, ALM93257.1, ALM93258.1, ALM93259.1, ALM93260.1, ALM93261.1, ALM93262.1, ALM93563.1, rodA, ALM93966.1, ALM93967.1, ALM93968.1, ALM93970.1, ALM93971.1, ALM93972.1, ALM93975.1, glpX, ALM95373.1, ALM93979.1, mrdA, murE, ALM94288.1, ALM94289.1, ALM94290.1, ALM95389.1, ALM94399.1, recN, nadK, ALM94402.1, ALM94403.1, ALM94404.1, ALM94405.1, ALM94850.1, ALM95001.1, ALM95017.1, ALM95193.1, ALM95203.1, murA, mreC, ALM95289.1, ALM95290.1, murF, mraY, murD, murG, murC, murB, ddl, ALM95298.1, ftsA, ftsZ, glsA
Mixed, incl. Regulation of cell shape, and Reproduction: ALM93149.1, lgt, ALM93257.1, ALM93258.1, ALM93259.1, ALM93260.1, ALM93261.1, ALM93262.1, ALM93563.1, rodA, ALM93966.1, ALM93967.1, ALM93968.1, ALM93970.1, ALM93971.1, ALM93972.1, ALM93975.1, glpX, ALM95373.1, ALM93979.1, mrdA, murE, ALM94288.1, ALM94289.1, ALM94290.1, ALM94850.1, ALM95001.1, ALM95017.1, ALM95193.1, ALM95203.1, murA, mreC, ALM95289.1, ALM95290.1, murF, mraY, murD, murG, murC, murB, ddl, ALM95298.1, ftsA, ftsZ, glsA
Mixed, incl. Regulation of cell shape, and Reproduction: ALM93149.1, lgt, ALM93257.1, ALM93258.1, ALM93259.1, ALM93260.1, ALM93261.1, ALM93262.1, ALM93563.1, rodA, ALM93972.1, ALM93975.1, ALM93979.1, mrdA, murE, ALM94288.1, ALM94289.1, ALM94290.1, ALM94850.1, ALM95001.1, ALM95017.1, ALM95193.1, ALM95203.1, murA, mreC, ALM95289.1, ALM95290.1, murF, mraY, murD, murG, murC, murB, ddl, ALM95298.1, ftsA, ftsZ, glsA
Regulation of cell shape, and Reproduction: ALM93149.1, ALM93563.1, rodA, ALM93972.1, ALM93975.1, ALM93979.1, mrdA, murE, ALM94288.1, ALM94289.1, ALM94290.1, ALM95001.1, ALM95017.1, ALM95193.1, ALM95203.1, murA, mreC, murF, mraY, murD, murG, murC, murB, ddl, ALM95298.1, ftsA, ftsZ, glsA
Regulation of cell shape, and Reproduction: ALM93563.1, rodA, ALM93972.1, ALM93975.1, mrdA, murE, ALM95001.1, ALM95193.1, ALM95203.1, murA, mreC, murF, mraY, murD, murG, murC, murB, ddl, ALM95298.1, ftsA, ftsZ
Peptidoglycan synthesis: ALM93972.1, murE, ALM95001.1, murA, murF, mraY, murD, murG, murC, murB, ddl
Mur ligase, central, and Vancomycin resistance: murE, murF, mraY, murD, murG
Mixed, incl. Cell shape determining protein MreB, and Cell cycle protein: ALM93563.1, rodA, mrdA, ALM95193.1, ALM95203.1, mreC
Cytosolic large ribosomal subunit: rplR, rpsH, rplE, rpmC, rplP, rplV
Mixed, incl. Lipoprotein, and Alanine racemase: lgt, ALM93257.1, ALM93258.1, ALM93259.1, ALM93260.1, ALM93261.1, ALM93262.1
Mixed, incl. Cell inner membrane, and Sugar-phosphatase activity: ALM93968.1, ALM93970.1, ALM93971.1, glpX, ALM95373.1
Mixed, incl. Peptidase M23, and NAD metabolic process: ALM94399.1, recN, nadK, ALM94402.1, ALM94403.1
Mostly uncharacterized, incl. Arsenite transport, and Cro/C1-type helix-turn-helix domain: ALM95086.1, ALM95413.1, ALM95414.1, ALM95087.1, ALM95415.1, ALM95088.1, prs, glmU, ALM95092.1, tpl, ALM95138.1, ALM95139.1, ALM95140.1, ALM95141.1, coaE, ALM95143.1, ALM95144.1, ALM95145.1, ALM95146.1, ALM95147.1, ALM95149.1, ALM95150.1, mnmA-2, ALM95154.1
Mixed, incl. Arsenite transport, and DhaL domain: ALM95138.1, ALM95139.1, ALM95140.1, ALM95141.1, coaE, ALM95143.1, ALM95144.1, ALM95145.1, ALM95146.1, ALM95147.1, ALM95149.1, ALM95150.1, mnmA-2, ALM95154.1
Mixed, incl. DhaL domain, and Peptidase U32: ALM95141.1, coaE, ALM95143.1, ALM95144.1, ALM95145.1, ALM95146.1, ALM95147.1
Mixed, incl. Double-stranded RNA binding, and Hexapeptide repeat of succinyl-transferase: ALM95086.1, ALM95413.1, ALM95414.1, ALM95087.1, ALM95415.1, ALM95088.1, prs, glmU
Mixed, incl. Biotin metabolism, and Branched-chain amino acid transport: ALM93211.1, ALM93253.1, ALM93255.1, ALM93268.1, hutG, ALM93476.1, ALM93477.1, ALM93478.1, ALM93479.1, pip, ALM93643.1, ALM93645.1, ALM93646.1, ALM93647.1, ALM93648.1, ALM93649.1, bioC, ALM93651.1, ALM93660.1, bioB, bioD, bioA, ALM93794.1, ALM93795.1, ALM93940.1, cobB, ALM94053.1, ALM94125.1, ALM94126.1, ALM94127.1, ALM94128.1, ALM94397.1, ALM94733.1, ALM95317.1, ALM95318.1, ALM95319.1, ALM95320.1, ALM95321.1
Mixed, incl. Biotin metabolism, and Arginine metabolic process: ALM93211.1, ALM93255.1, ALM93268.1, hutG, ALM93476.1, ALM93477.1, ALM93478.1, ALM93479.1, ALM93643.1, ALM93645.1, ALM93646.1, ALM93647.1, ALM93648.1, ALM93649.1, bioC, bioB, bioD, bioA, ALM93794.1, ALM93795.1, cobB, ALM94053.1, ALM94397.1
Mixed, incl. Arginine metabolic process, and Taurine and hypotaurine metabolism: ALM93211.1, ALM93255.1, ALM93268.1, hutG, ALM93476.1, ALM93477.1, ALM93478.1, ALM93479.1, ALM93794.1, ALM93795.1, cobB, ALM94053.1, ALM94397.1
Ureohydrolase, and Glutamate dehydrogenase (NAD+) activity: ALM93211.1, ALM93255.1, ALM93268.1, hutG, cobB, ALM94053.1
Cytosolic large ribosomal subunit: gltX, rpmD, rplF, rplX, rplW, rplJ
Biotin metabolic process: ALM93648.1, ALM93649.1, bioC, bioB, bioD, bioA
Mixed, incl. Branched-chain amino acid transport, and Alpha/Beta hydrolase fold: ALM93253.1, pip, ALM93651.1, ALM93660.1, ALM93940.1, ALM94125.1, ALM94126.1, ALM94127.1, ALM94128.1, ALM94733.1, ALM95317.1, ALM95318.1, ALM95319.1, ALM95320.1, ALM95321.1
Mixed, incl. Alpha/Beta hydrolase fold, and AMP-binding enzyme: ALM93253.1, pip, ALM93651.1, ALM93660.1, ALM93940.1, ALM94125.1, ALM94126.1, ALM94127.1, ALM94128.1, ALM94733.1
AMP-binding enzyme, and Lipid degradation: pip, ALM93651.1, ALM93660.1, ALM93940.1, ALM94733.1
Branched-chain amino acid transport: ALM95317.1, ALM95318.1, ALM95319.1, ALM95320.1, ALM95321.1
